MapMan bin: Coenzyme metabolism > thiamine pyrophosphate biosynthesis > hydroxymethylpyrimidine diphosphate biosynthesis > bifunctional hydroxymethylpyrimidine kinase and thiamine-phosphate diphosphorylase (Th1)
Species: Lolium perenne
Database: MapMan bin assignment (PLAZA 5.0)
Identifier: 7.2.1.2
Parent bin: Coenzyme metabolism > thiamine pyrophosphate biosynthesis > hydroxymethylpyrimidine diphosphate biosynthesis

Genes assigned to this bin (1):
- V3.Lp_chr5_0G6714
